A KEGG organism pathway
Organism: Citrobacter sp. TSA-1 (Prokaryotes > Bacteria > Enterobacteria > Citrobacter)
Genes are placed on KEGG's reference pathway by orthology. The organism may not use every step.

## Reactions
- Methylphosphonate => alpha-D-Ribose 1-methylphosphonate 5-triphosphate. ATP + Methylphosphonate <=> alpha-D-Ribose 1-methylphosphonate 5-triphosphate + Adenine (R10185, EC 2.7.8.37). Catalysed by alpha-D-ribose 1-methylphosphonate 5-triphosphate synthase subunit PhnL: phnL (HF677_021815); alpha-D-ribose 1-methylphosphonate 5-triphosphate synthase subunit PhnI: HF677_021800; alpha-D-ribose 1-methylphosphonate 5-triphosphate synthase subunit PhnH: phnH (HF677_021795); alpha-D-ribose 1-methylphosphonate 5-triphosphate synthase subunit PhnG: phnG (HF677_021790).
- alpha-D-Ribose 1-methylphosphonate 5-triphosphate => alpha-D-Ribose 1-methylphosphonate 5-phosphate. alpha-D-Ribose 1-methylphosphonate 5-triphosphate + H2O <=> alpha-D-Ribose 1-methylphosphonate 5-phosphate + Diphosphate (R10186, EC 3.6.1.63). Catalysed by alpha-D-ribose 1-methylphosphonate 5-triphosphate diphosphatase: phnM (HF677_021820).
- alpha-D-Ribose 1-methylphosphonate 5-phosphate => Methane + alpha-D-Ribose 1,2-cyclic phosphate 5-phosphate. alpha-D-Ribose 1-methylphosphonate 5-phosphate + S-Adenosyl-L-methionine + Reduced acceptor <=> alpha-D-Ribose 1,2-cyclic phosphate 5-phosphate + Methane + L-Methionine + 5'-Deoxyadenosine + Acceptor (R10204, EC 4.7.1.1). Catalysed by alpha-D-ribose 1-methylphosphonate 5-phosphate C-P lyase: phnJ (HF677_021805).
- alpha-D-Ribose 1,2-cyclic phosphate 5-phosphate => D-Ribose 1,5-bisphosphate. alpha-D-Ribose 1,2-cyclic phosphate 5-phosphate + H2O <=> D-Ribose 1,5-bisphosphate (R10205, EC 3.1.4.55). Catalysed by phosphoribosyl 1,2-cyclic phosphate phosphodiesterase: phnP (HF677_021835).
- N-Trimethyl-2-aminoethylphosphonate => CMP-N-trimethyl-2-aminoethylphosphonate. CTP + N-Trimethyl-2-aminoethylphosphonate <=> Diphosphate + CMP-N-trimethyl-2-aminoethylphosphonate (R02590, EC 2.7.7.15). Catalysed by choline-phosphate cytidylyltransferase: HF677_018690.
- 2-Aminoethylphosphonate => 2-Acetamidoethylphosphonate. Acetyl-CoA + 2-Aminoethylphosphonate <=> 2-Acetamidoethylphosphonate + CoA (R11479, EC 2.3.1.280). Catalysed by (aminoalkyl)phosphonate N-acetyltransferase / [protein]-L-lysine N-acetyltransferase: phnO (HF677_021830).

This pathway is Phosphonate and phosphinate metabolism - Citrobacter sp. TSA-1.
KEGG pathway cib00440
Class: Metabolism > Metabolism of other amino acids
